A KEGG organism pathway
Organism: Legionella geestiana (Prokaryotes > Bacteria > other Gammaproteobacteria > Legionella)
Derived from the reference map by orthology, which does not show that the pathway is active here.

Reactions
- 5-Carboxy-2-pentenoyl-CoA => (3S)-3-Hydroxyadipyl-CoA. 5-Carboxy-2-pentenoyl-CoA + H2O <=> (3S)-3-Hydroxyadipyl-CoA (R06942, EC 4.2.1.17). Catalysed by 3-hydroxyacyl-CoA dehydrogenase / enoyl-CoA hydratase / 3-hydroxybutyryl-CoA epimerase: E4T54_01430.
- (3S)-3-Hydroxyadipyl-CoA => 3-Oxoadipyl-CoA. (3S)-3-Hydroxyadipyl-CoA + NAD+ <=> 3-Oxoadipyl-CoA + NADH + H+ (R06941, EC 1.1.1.35). Catalysed by 3-hydroxyacyl-CoA dehydrogenase / enoyl-CoA hydratase / 3-hydroxybutyryl-CoA epimerase: E4T54_01430.

The pathway described above: Caprolactam degradation - Legionella geestiana
KEGG pathway lgt00930
Class: Metabolism > Xenobiotics biodegradation and metabolism
